MapMan bin: Protein biosynthesis > mRNA quality control > NMD Nonsense-Mediated Decay > eRF1-eRF3 aberrant mRNA detection complex
Species: Dioscorea dumetorum
Database: MapMan bin assignment (PLAZA 5.0)
Identifier: 17.3.2.1
Parent bin: Protein biosynthesis > mRNA quality control > NMD Nonsense-Mediated Decay
Child terms with annotated genes: Protein biosynthesis > mRNA quality control > NMD Nonsense-Mediated Decay > eRF1-eRF3 aberrant mRNA detection complex > component eRF1 (3); Protein biosynthesis > mRNA quality control > NMD Nonsense-Mediated Decay > eRF1-eRF3 aberrant mRNA detection complex > GTPase component eRF3 (1)

Protein biosynthesis > mRNA quality control > NMD Nonsense-Mediated Decay > eRF1-eRF3 aberrant mRNA detection complex > component eRF1 (3):
DDU069G0011, DDU486G0015, DDU272G0148

Protein biosynthesis > mRNA quality control > NMD Nonsense-Mediated Decay > eRF1-eRF3 aberrant mRNA detection complex > GTPase component eRF3 (1):
- DDU479G0157
